L-valine biosynthesis in Streptomyces azureus

Class: Amino-acid biosynthesis. Proteins placed by automatic annotation (unreviewed entries).

Sub-pathway: L-valine from pyruvate
Step 1 of 4: acetolactate synthase (EC 2.2.1.6). Genes: SAZU_6828 (A0A0K8PVJ9), SAZU_6829 (A0A0K8PVY9)
  2 pyruvate + H(+) = (2S)-2-acetolactate + CO2 [RHEA:25249]
Step 2 of 4: ketol-acid reductoisomerase (NADP(+)) (EC 1.1.1.86); ketol-acid reductoisomerase [NAD(P)(+)] (EC 1.1.1.383). Genes: ilvC (SAZU_6830, A0A0K8PVQ7)
  (2R)-2,3-dihydroxy-3-methylbutanoate + NADP(+) = (2S)-2-acetolactate + NADPH + H(+) [RHEA:22068]
  (2R,3R)-2,3-dihydroxy-3-methylpentanoate + NADP(+) = (S)-2-ethyl-2-hydroxy-3-oxobutanoate + NADPH + H(+) [RHEA:13493]
Step 3 of 4: dihydroxy-acid dehydratase (EC 4.2.1.9). Genes: ilvD (SAZU_7277, A0A0K8PXA0)
  (2R)-2,3-dihydroxy-3-methylbutanoate = 3-methyl-2-oxobutanoate + H2O [RHEA:24809]
  (2R,3R)-2,3-dihydroxy-3-methylpentanoate = (S)-3-methyl-2-oxopentanoate + H2O [RHEA:27694]
Step 4 of 4: branched-chain-amino-acid transaminase (EC 2.6.1.42). Genes: SAZU_6245 (A0A0K8PUL2)
  L-leucine + 2-oxoglutarate = 4-methyl-2-oxopentanoate + L-glutamate [RHEA:18321]
  L-valine + 2-oxoglutarate = 3-methyl-2-oxobutanoate + L-glutamate [RHEA:24813]
  L-isoleucine + 2-oxoglutarate = (S)-3-methyl-2-oxopentanoate + L-glutamate [RHEA:24801]
